Organism: Amycolatopsis decaplanina DSM 44594. Proteins placed by automatic annotation (unreviewed entries).

Sub-pathway: AMP from IMP
Step 1 of 2: adenylosuccinate synthase (EC 6.3.4.4). Genes: purA (H074_23950, M2YN10), purA (H074_23304, M2Z7J0)
  IMP + L-aspartate + GTP = N(6)-(1,2-dicarboxyethyl)-AMP + GDP + phosphate + 2 H(+) [RHEA:15753]
Step 2 of 2: adenylosuccinate lyase (EC 4.3.2.2). Genes: H074_23404 (M2Z7L0)
  N(6)-(1,2-dicarboxyethyl)-AMP = fumarate + AMP [RHEA:16853]
  (2S)-2-[5-amino-1-(5-phospho-beta-D-ribosyl)imidazole-4-carboxamido]succinate = 5-amino-1-(5-phospho-beta-D-ribosyl)imidazole-4-carboxamide + fumarate [RHEA:23920]

Pathway: AMP biosynthesis via de novo pathway (purine metabolism) in Amycolatopsis decaplanina DSM 44594.
